A KEGG organism pathway
Organism: Frondihabitans sucicola (Prokaryotes > Bacteria > Actinomycetota > Frondihabitans)
Genes are placed on KEGG's reference pathway by orthology. The organism may not use every step.

Genes:
rpoB (GCM10025867_12880): DNA-directed RNA polymerase subunit beta [K03043; EC 2.7.7.6]
rpoC (GCM10025867_12890): DNA-directed RNA polymerase subunit beta' [K03046; EC 2.7.7.6]
rpoA (GCM10025867_13450): DNA-directed RNA polymerase subunit alpha [K03040; EC 2.7.7.6]
rpoZ (GCM10025867_29010): DNA-directed RNA polymerase subunit omega [K03060; EC 2.7.7.6]

This pathway is RNA polymerase - Frondihabitans sucicola.
KEGG pathway fsb03020
Class: Genetic Information Processing > Transcription
